A KEGG organism pathway
Organism: Shinella sumterensis (Prokaryotes > Bacteria > Alphaproteobacteria > Shinella)
Genes are placed on KEGG's reference pathway by orthology. The organism may not use every step.

Reaction sequence 1 (genes listed for only part of it)
1) Pyruvate => (R)-2-Methylmalate. Reaction R07399. No gene is listed for this step.
2) (R)-2-Methylmalate <=> 2-Methylmaleate. (R)-2-Methylmalate <=> 2-Methylmaleate + H2O (R03896, EC 4.2.1.35). Catalysed by 3-isopropylmalate/(R)-2-methylmalate dehydratase large subunit: leuC (Q9314_12465); 3-isopropylmalate/(R)-2-methylmalate dehydratase small subunit: leuD (Q9314_10760).
3) 2-Methylmaleate <=> D-erythro-3-Methylmalate. 2-Methylmaleate + H2O <=> D-erythro-3-Methylmalate (R03898, EC 4.2.1.35). Catalysed by 3-isopropylmalate/(R)-2-methylmalate dehydratase large subunit: leuC; 3-isopropylmalate/(R)-2-methylmalate dehydratase small subunit: leuD.
4) D-erythro-3-Methylmalate <=> 2-Oxobutanoate. 2-Oxobutanoate + CO2 + NADH + H+ <=> D-erythro-3-Methylmalate + NAD+ (R00994, EC 1.1.1.85). Catalysed by 3-isopropylmalate dehydrogenase: leuB (Q9314_10750).

Further reactions
Pyruvate => Parapyruvate. Parapyruvate <=> 2 Pyruvate (R00008, EC 4.1.3.17). Catalysed by 4-hydroxy-4-methyl-2-oxoglutarate aldolase: Q9314_19550, Q9314_19560, Q9314_19580.
Pyruvate => (S)-2-Acetolactate. (S)-2-Acetolactate + CO2 <=> 2 Pyruvate (R00226, EC 2.2.1.6). Catalysed by acetolactate synthase I/II/III large subunit: Q9314_08390, Q9314_17225, Q9314_17735, Q9314_20325, Q9314_23260, Q9314_23730, Q9314_27150; acetolactate synthase I/III small subunit: ilvN (Q9314_17740).
Itaconate <=> Itaconyl-CoA. ATP + Itaconate + CoA <=> ADP + Orthophosphate + Itaconyl-CoA (R02404, EC 6.2.1.5). Catalysed by succinyl-CoA synthetase alpha subunit: sucD (Q9314_12765); succinyl-CoA synthetase beta subunit: sucC (Q9314_12760).

The pathway described above: C5-Branched dibasic acid metabolism - Shinella sumterensis
KEGG pathway ssum00660
Class: Metabolism > Carbohydrate metabolism
